Na+-translocating Fd:NADH oxidoreductase in Halotalea alkalilenta IHB B 13600

Genome GCF_001648175.1 (Gammaproteobacteria); 1 of 6 orthologous groups present.

- RnfB, Na+-translocating ferredoxin:NAD+ oxidoreductase RNF, RnfB subunit (COG2878; EC 7.2.1.2): A5892_RS09215 (WP_064122549.1, 316 aa)
Not found in this genome: RnfA (COG4657), RnfC (COG4656), RnfD (COG4658), RnfE (COG4660), RnfG (COG4659)
